Target: Tff3
Organism: Rattus norvegicus (translated from human by orthology)
Evidence: text mining, prediction, high-throughput screens or automatic expansion of pathway diagrams; not curated as such by hand
Identifier: A0A0G2JSY6

Text-mined or predicted regulation:
Esr1 regulates transcription of Tff3 [HTRIdb, PAZAR, DoRothEA confidence D; PMID 18414489]
Ncoa2 induces transcription of Tff3 [ExTRI; PMID 23936147]
Transcription factors without a cited paper, each regulates transcription of Tff3: A6KID6, Ep300, Gata2, Jund, Myc, Tal1 [ENCODE-distal]; Ascl1 [ReMap, DoRothEA confidence D]; Foxa1 [PAZAR, DoRothEA confidence D]